Organism: Solanum lycopersicum
Source: MapMan bin assignment (PLAZA 5.0)

Genes assigned to this bin (2):
- LOC101246293 (BOI-related E3 ubiquitin-protein ligase 1)
- Solyc02g069180.4

MapMan bin: Protein homeostasis > ubiquitin-proteasome system > ubiquitin-fold protein conjugation > ubiquitin conjugation (ubiquitylation) > ubiquitin-ligase E3 activities > RING-domain E3 ligase activities > E3 ubiquitin ligase (BRG)
Identifier: 19.2.2.1.4.3.11
Parent bin: Protein homeostasis > ubiquitin-proteasome system > ubiquitin-fold protein conjugation > ubiquitin conjugation (ubiquitylation) > ubiquitin-ligase E3 activities > RING-domain E3 ligase activities
